Organism: Lonepinella koalarum. Proteins placed by automatic annotation (unreviewed entries).

Sub-pathway: formate from pyruvate
Step 1 of 1: formate C-acetyltransferase (EC 2.3.1.54). Genes: EV692_1256 (A0A4R1KZQ5)
  formate + acetyl-CoA = pyruvate + CoA [RHEA:11844]

Pathway: pyruvate fermentation (fermentation) in Lonepinella koalarum.
